# Carbon fixation pathways in prokaryotes - Billgrantia diversa
KEGG pathway hamc00720
Organism: Billgrantia diversa (Prokaryotes > Bacteria > other Gammaproteobacteria > Billgrantia)
Genes are placed on KEGG's reference pathway by orthology. The organism may not use every step.
Class: Metabolism > Energy metabolism

Phosphate acetyltransferase-acetate kinase pathway, acetyl-CoA => acetate (module M00579, complete in this genome):
1. Acetyl-CoA <=> Acetyl phosphate. Acetyl-CoA + Orthophosphate <=> CoA + Acetyl phosphate (R00230, EC 2.3.1.8). Catalysed by phosphate acetyltransferase: HNO52_08430; phosphate acetyltransferase: pta (HNO52_06225).
2. Acetyl phosphate <=> Acetate. ATP + Acetate <=> ADP + Acetyl phosphate (R00315, EC 2.7.2.1). Catalysed by acetate kinase: HNO52_06230, HNO52_08435.

Reductive citrate cycle (Arnon-Buchanan cycle) (module M00173, partly present):
1. Acetyl-CoA => Pyruvate. Reaction R01196 or R10866. No gene is listed for this step.
2. Pyruvate => Phosphoenolpyruvate. ATP + Pyruvate + H2O <=> AMP + Phosphoenolpyruvate + Orthophosphate (R00199, EC 2.7.9.2). Catalysed by pyruvate, water dikinase: ppsA (HNO52_09415).
3. Phosphoenolpyruvate => Oxaloacetate. Orthophosphate + Oxaloacetate <=> H2O + Phosphoenolpyruvate + CO2 (R00345, EC 4.1.1.31). Catalysed by phosphoenolpyruvate carboxylase: ppc (HNO52_08130).
4. Oxaloacetate => (S)-Malate. (S)-Malate + NAD+ <=> Oxaloacetate + NADH + H+ (R00342, EC 1.1.1.37). Catalysed by malate dehydrogenase: HNO52_15010.
5. (S)-Malate <=> Fumarate. (S)-Malate <=> Fumarate + H2O (R01082, EC 4.2.1.2). Catalysed by fumarate hydratase, class I: HNO52_10600; fumarate hydratase, class II: HNO52_09150.
6. Fumarate <=> Succinate. Quinone + Succinate <=> Hydroquinone + Fumarate (R02164, EC 1.3.5.1). Catalysed by succinate dehydrogenase flavoprotein subunit: HNO52_06695; succinate dehydrogenase iron-sulfur subunit: HNO52_00845, HNO52_06700; succinate dehydrogenase cytochrome b subunit: sdhC (HNO52_06685); succinate dehydrogenase membrane anchor subunit: sdhD (HNO52_06690).
7. Succinate => Succinyl-CoA. ATP + Succinate + CoA <=> ADP + Orthophosphate + Succinyl-CoA (R00405, EC 6.2.1.5). Catalysed by succinyl-CoA synthetase alpha subunit: sucD (HNO52_06725); succinyl-CoA synthetase beta subunit: sucC (HNO52_06720).
8. Succinyl-CoA => 2-Oxoglutarate. Reaction R01197. No gene is listed for this step.
9. 2-Oxoglutarate => Isocitrate. Isocitrate + NADP+ <=> 2-Oxoglutarate + CO2 + NADPH + H+ (R00267, EC 1.1.1.42). Catalysed by isocitrate dehydrogenase: icd (HNO52_06960).
10. Isocitrate => cis-Aconitate. Isocitrate <=> cis-Aconitate + H2O (R01900, EC 4.2.1.3). Catalysed by aconitate hydratase 2 / 2-methylisocitrate dehydratase: acnB (HNO52_09440); aconitate hydratase A / 2-methylisocitrate dehydratase: acnA (HNO52_02515).
11. cis-Aconitate => Citrate. Citrate <=> cis-Aconitate + H2O (R01325, EC 4.2.1.3). Catalysed by aconitate hydratase 2 / 2-methylisocitrate dehydratase: acnB; aconitate hydratase A / 2-methylisocitrate dehydratase: acnA.
12. Citrate => (3S)-Citryl-CoA. Reaction R01322. No gene is listed for this step.
13. (3S)-Citryl-CoA => Oxaloacetate + Acetyl-CoA. Reaction R00354. No gene is listed for this step.

Further reactions:
* Acetyl-CoA => Malonyl-CoA. ATP + Acetyl-CoA + HCO3- <=> ADP + Orthophosphate + Malonyl-CoA (R00742, EC 6.4.1.2). Catalysed by acetyl-CoA carboxylase, biotin carboxylase subunit: HNO52_12950, accC (HNO52_13075); acetyl-CoA carboxylase carboxyl transferase subunit alpha: accA (HNO52_02655); acetyl-CoA carboxylase carboxyl transferase subunit beta: HNO52_12625; acetyl-CoA carboxylase biotin carboxyl carrier protein: HNO52_13070.
* (R)-Methylmalonyl-CoA <=> Succinyl-CoA (R00833, EC 5.4.99.2). Catalysed by methylmalonyl-CoA mutase, N-terminal domain: HNO52_05000; methylmalonyl-CoA mutase, C-terminal domain: HNO52_04995.
* Acetoacetyl-CoA => Acetyl-CoA. 2 Acetyl-CoA <=> CoA + Acetoacetyl-CoA (R00238, EC 2.3.1.9). Catalysed by acetyl-CoA C-acetyltransferase: bktB (HNO52_01275), HNO52_07600, HNO52_07630, HNO52_19575.
* 10-Formyltetrahydrofolate => 5,10-Methenyltetrahydrofolate. 5,10-Methenyltetrahydrofolate + H2O <=> 10-Formyltetrahydrofolate + H+ (R01655, EC 3.5.4.9). Catalysed by methylenetetrahydrofolate dehydrogenase (NADP+) / methenyltetrahydrofolate cyclohydrolase: folD (HNO52_09805), folD (HNO52_16905).
* 5,10-Methenyltetrahydrofolate => 5,10-Methylenetetrahydrofolate. 5,10-Methylenetetrahydrofolate + NADP+ <=> 5,10-Methenyltetrahydrofolate + NADPH (R01220, EC 1.5.1.5). Catalysed by methylenetetrahydrofolate dehydrogenase (NADP+) / methenyltetrahydrofolate cyclohydrolase: folD.
* 5,10-Methylenetetrahydrofolate => 5-Methyltetrahydrofolate. 5-Methyltetrahydrofolate + NAD+ <=> 5,10-Methylenetetrahydrofolate + NADH + H+ (R07168, EC 1.5.1.54). Catalysed by methylenetetrahydrofolate reductase (NADH): metF (HNO52_01700), HNO52_16850.
* Acetate => Acetyl-CoA. ATP + Acetate + CoA <=> AMP + Diphosphate + Acetyl-CoA (R00235, EC 6.2.1.1). Catalysed by acetyl-CoA synthetase: acs (HNO52_04275), HNO52_07640, acsA (HNO52_08545).

Modules complete in this genome:
* Phosphate acetyltransferase-acetate kinase pathway, acetyl-CoA => acetate (M00579)
